A KEGG organism pathway
Organism: Advenella mimigardefordensis (Prokaryotes > Bacteria > Betaproteobacteria > Advenella)
Genes are placed on KEGG's reference pathway by orthology. The organism may not use every step.

[Reaction sequence 1]
1) Phosphatidylethanolamine => Phosphatidyl-N-methylethanolamine. S-Adenosyl-L-methionine + Phosphatidylethanolamine <=> S-Adenosyl-L-homocysteine + Phosphatidyl-N-methylethanolamine (R02056, EC 2.1.1.17). Catalysed by phosphatidylethanolamine/phosphatidyl-N-methylethanolamine N-methyltransferase: MIM_c33100.
2) Phosphatidyl-N-methylethanolamine => Phosphatidyl-N-dimethylethanolamine. S-Adenosyl-L-methionine + Phosphatidyl-N-methylethanolamine <=> S-Adenosyl-L-homocysteine + Phosphatidyl-N-dimethylethanolamine (R03424, EC 2.1.1.71). Catalysed by phosphatidylethanolamine/phosphatidyl-N-methylethanolamine N-methyltransferase: MIM_c33100.
3) Phosphatidyl-N-dimethylethanolamine => Phosphatidylcholine. S-Adenosyl-L-methionine + Phosphatidyl-N-dimethylethanolamine <=> S-Adenosyl-L-homocysteine + Phosphatidylcholine (R01320, EC 2.1.1.71). Catalysed by phosphatidylethanolamine/phosphatidyl-N-methylethanolamine N-methyltransferase: MIM_c33100.

[Reaction sequence 2]
1) Phosphatidate => CDP-diacylglycerol. CTP + Phosphatidate <=> Diphosphate + CDP-diacylglycerol (R01799, EC 2.7.7.41). Catalysed by phosphatidate cytidylyltransferase: cdsA (MIM_c19380).
2) CDP-diacylglycerol => Phosphatidylserine. CDP-diacylglycerol + L-Serine <=> CMP + Phosphatidylserine (R01800, EC 2.7.8.8). Catalysed by CDP-diacylglycerol---serine O-phosphatidyltransferase: pssA (MIM_c12160).
3) Phosphatidylserine => Phosphatidylethanolamine. Phosphatidylserine <=> Phosphatidylethanolamine + CO2 (R02055, EC 4.1.1.65). Catalysed by phosphatidylserine decarboxylase: psd (MIM_c12150).

[Further reactions]
1,2-Diacyl-sn-glycerol => Phosphatidate. ATP + 1,2-Diacyl-sn-glycerol <=> ADP + Phosphatidate (R02240, EC 2.7.1.107). Catalysed by diacylglycerol kinase (ATP): MIM_c32060.
sn-Glycero-3-phosphocholine => sn-Glycerol 3-phosphate + Choline. sn-Glycero-3-phosphocholine + H2O <=> Choline + sn-Glycerol 3-phosphate (R01030, EC 3.1.4.46). Catalysed by glycerophosphoryl diester phosphodiesterase: MIM_c18820.
sn-Glycerol 3-phosphate <=> Glycerone phosphate. sn-Glycerol 3-phosphate + NAD+ <=> Glycerone phosphate + NADH + H+ (R00842, EC 1.1.1.94). Catalysed by glycerol-3-phosphate dehydrogenase (NAD(P)+): gpsA (MIM_c07350).
1-Acyl-sn-glycerol 3-phosphate => Phosphatidate. Phosphatidate + CoA <=> 1-Acyl-sn-glycerol 3-phosphate + Acyl-CoA (R02241, EC 2.3.1.51). Catalysed by 1-acyl-sn-glycerol-3-phosphate acyltransferase: MIM_c26630, MIM_c29530.
sn-Glycerol 3-phosphate <=> Glycerone phosphate. sn-Glycerol 3-phosphate + NADP+ <=> Glycerone phosphate + NADPH + H+ (R00844, EC 1.1.1.94). Catalysed by glycerol-3-phosphate dehydrogenase (NAD(P)+): gpsA.
sn-Glycerol 3-phosphate <=> Glycerone phosphate. sn-Glycerol 3-phosphate + FAD <=> Glycerone phosphate + FADH2 (R00848, EC 1.1.5.3). Catalysed by glycerol-3-phosphate dehydrogenase: MIM_c01190.
sn-Glycerol 3-phosphate => 1-Acyl-sn-glycerol 3-phosphate. Acyl phosphate + sn-Glycerol 3-phosphate <=> 1-Acyl-sn-glycerol 3-phosphate + Orthophosphate (R12241, EC 2.3.1.275). Catalysed by acyl phosphate:glycerol-3-phosphate acyltransferase: MIM_c21440.
sn-Glycero-3-phosphoethanolamine => Ethanolamine + sn-Glycerol 3-phosphate. sn-Glycero-3-phosphoethanolamine + H2O <=> Ethanolamine + sn-Glycerol 3-phosphate (R01470, EC 3.1.4.46). Catalysed by glycerophosphoryl diester phosphodiesterase: MIM_c18820.
CDP-diacylglycerol => Phosphatidate. CDP-diacylglycerol + H2O <=> CMP + Phosphatidate (R01797, EC 3.6.1.26). Catalysed by CDP-diacylglycerol pyrophosphatase: cdh (MIM_c23080).
CDP-diacylglycerol => Phosphatidylglycerophosphate. CDP-diacylglycerol + sn-Glycerol 3-phosphate <=> CMP + Phosphatidylglycerophosphate (R01801, EC 2.7.8.5). Catalysed by CDP-diacylglycerol---glycerol-3-phosphate 3-phosphatidyltransferase: pgsA (MIM_c16460).
Phosphatidylglycerophosphate => Phosphatidylglycerol. Phosphatidylglycerophosphate + H2O <=> Phosphatidylglycerol + Orthophosphate (R02029, EC 3.1.3.27). Catalysed by phosphatidylglycerophosphatase A: MIM_c32090.
Phosphatidylglycerol => Cardiolipin. 2 Phosphatidylglycerol <=> Cardiolipin + Glycerol (R07390, EC 2.7.8.-). Catalysed by cardiolipin synthase A/B: MIM_c28330.
Phosphatidylglycerol => Cardiolipin. Phosphatidylglycerol + Phosphatidylethanolamine <=> Cardiolipin + Ethanolamine (R11062, EC 2.7.8.-). Catalysed by cardiolipin synthase C: MIM_c40810.

This pathway is Glycerophospholipid metabolism - Advenella mimigardefordensis.
KEGG pathway amim00564
Class: Metabolism > Lipid metabolism

[Modules complete in this genome]
Phosphatidylcholine (PC) biosynthesis, PE => PC (M00091)
Phosphatidylethanolamine (PE) biosynthesis, PA => PS => PE (M00093)
